Pathway: RNA degradation - Lacinutrix neustonica
KEGG pathway lnu03018
Organism: Lacinutrix neustonica (Prokaryotes > Bacteria > Bacteroidota > Lacinutrix)
Genes are placed on KEGG's reference pathway by orthology. The organism may not use every step.
Class: Genetic Information Processing > Folding, sorting and degradation

[Genes]
eno (N7U66_08790): phosphopyruvate hydratase [K01689; EC 4.2.1.11]
N7U66_07715: DEAD/DEAH box helicase [K11927; EC 5.6.2.7]
N7U66_05865: RecQ family ATP-dependent DNA helicase [K03654; EC 5.6.2.4]
N7U66_16985: ATP-dependent 6-phosphofructokinase [K00850; EC 2.7.1.11]
groL (N7U66_16575): chaperonin GroEL [K04077; EC 5.6.1.7]
ppk1 (N7U66_04230): polyphosphate kinase 1 [K00937; EC 2.7.4.1]
